# Protein biosynthesis > organelle machinery > mitochondrial ribosome biogenesis > small ribosomal subunit proteome > component mS78/mS79

Organism: Spirodela polyrhiza
Source: MapMan bin assignment (MapMan store resource 545)

Genes assigned to this bin (4):
spipo17g0046700, spipo21g0003400, spipo1g0047500, spipo7g0014700

Identifier: 17.6.1.3.29
Parent bin: Protein biosynthesis > organelle machinery > mitochondrial ribosome biogenesis > small ribosomal subunit proteome
